A KEGG organism pathway
Organism: Stutzerimonas kunmingensis (Prokaryotes > Bacteria > other Gammaproteobacteria > Stutzerimonas)
The steps and any description are KEGG's general ones. This genome's genes are matched to them by orthology.

[Interactions and regulation (reference wiring, genes placed by orthology)]
  LW136_14460 [cheA] activates LW136_14470 [cheY], LW136_02015 [cheB]/LW136_14455 [cheB] and LW136_07965 [cheV]/LW136_13945 [cheV] by phosphorylation.
  LW136_02015 [cheB]/LW136_14455 [cheB] activates and inhibits LW136_01800 [mcp] group (LW136_01800 [mcp], LW136_03065 [mcp], LW136_03190 [mcp], LW136_03235 [mcp], LW136_03745 [mcp], LW136_05525 [mcp], LW136_06465 [mcp], LW136_06470 [mcp], LW136_06635 [mcp], LW136_09065 [mcp], LW136_09635 [mcp], LW136_10625 [mcp], LW136_10945 [mcp], LW136_10990 [mcp], LW136_11920 [mcp], LW136_12415 [mcp], LW136_12705 [mcp], LW136_12745 [mcp], LW136_16720 [mcp], LW136_18310 [mcp], LW136_19865 [mcp], LW136_20470 [mcp], LW136_20770 [mcp]) and LW136_01060 [aer] group (LW136_01060 [aer], LW136_01070 [aer], LW136_10415 [aer], LW136_16550 [aer]) by demethylation.
  LW136_01060 [aer] group activates the complex of LW136_14430 [cheW]/LW136_14435 [cheW] + LW136_14460 [cheA].
  LW136_01800 [mcp] group activates the complex of LW136_14430 [cheW]/LW136_14435 [cheW] + LW136_14460 [cheA].
  LW136_14470 [cheY] acts indirectly on the complex of fliN + fliM + fliG.
  The complex of fliN + fliM + fliG acts indirectly on the complex of motA/LW136_14205 [motA]/LW136_14450 [motA] + motB/motD/LW136_14210 [motB].
  cheR/LW136_02010 [cheR] activates and inhibits LW136_01800 [mcp] group and LW136_01060 [aer] group by methylation.
  LW136_14465 [cheZ] inhibits LW136_14470 [cheY] by dephosphorylation.
  fliN inhibits LW136_14470 [cheY] by dephosphorylation.
  Maltose activates malE.

[Genes]
  LW136_01800: methyl-accepting chemotaxis protein [K03406]
  LW136_03065: methyl-accepting chemotaxis protein [K03406]
  LW136_03190: methyl-accepting chemotaxis protein [K03406]
  LW136_03235: methyl-accepting chemotaxis protein [K03406]
  LW136_03745: methyl-accepting chemotaxis protein [K03406]
  LW136_05525: methyl-accepting chemotaxis protein [K03406]
  LW136_06465: methyl-accepting chemotaxis protein [K03406]
  LW136_06470: methyl-accepting chemotaxis protein [K03406]
  LW136_06635: methyl-accepting chemotaxis protein [K03406]
  LW136_09065: methyl-accepting chemotaxis protein [K03406]
  LW136_09635: methyl-accepting chemotaxis protein [K03406]
  LW136_10625: methyl-accepting chemotaxis protein [K03406]
  LW136_10945: methyl-accepting chemotaxis protein [K03406]
  LW136_10990: methyl-accepting chemotaxis protein [K03406]
  LW136_11920: methyl-accepting chemotaxis protein [K03406]
  LW136_12415: methyl-accepting chemotaxis protein [K03406]
  LW136_12705: PAS domain-containing methyl-accepting chemotaxis protein [K03406]
  LW136_12745: methyl-accepting chemotaxis protein [K03406]
  LW136_16720: methyl-accepting chemotaxis protein [K03406]
  LW136_18310: methyl-accepting chemotaxis protein [K03406]
  LW136_19865: methyl-accepting chemotaxis protein [K03406]
  LW136_20470: methyl-accepting chemotaxis protein [K03406]
  LW136_20770: methyl-accepting chemotaxis protein [K03406]
  LW136_01060: PAS domain-containing methyl-accepting chemotaxis protein [K03776]
  LW136_01070: methyl-accepting chemotaxis protein [K03776]
  LW136_10415: methyl-accepting chemotaxis protein [K03776]
  LW136_16550: methyl-accepting chemotaxis protein [K03776]
  malE (LW136_03715): maltose/maltodextrin ABC transporter substrate-binding protein MalE [K10108]
  malE (LW136_03760): maltose/maltodextrin ABC transporter substrate-binding protein MalE [K10108]
  LW136_14460: chemotaxis protein CheA [K03407; EC 2.7.13.3]
  LW136_14430: chemotaxis protein CheW [K03408]
  LW136_14435: chemotaxis protein CheW [K03408]
  LW136_14470: chemotaxis response regulator CheY [K03413]
  LW136_14465: protein phosphatase CheZ [K03414]
  LW136_02015: chemotaxis protein CheB [K03412; EC 3.1.1.61, 3.5.1.44]
  LW136_14455: chemotaxis response regulator protein-glutamate methylesterase [K03412; EC 3.1.1.61, 3.5.1.44]
  LW136_07965: chemotaxis protein CheV [K03415]
  LW136_13945: chemotaxis protein CheV [K03415]
  LW136_02010: protein-glutamate O-methyltransferase CheR [K00575; EC 2.1.1.80]
  cheR (LW136_07970): protein-glutamate O-methyltransferase CheR [K00575; EC 2.1.1.80]
  fliG (LW136_14575): flagellar motor switch protein FliG [K02410]
  fliM (LW136_14530): flagellar motor switch protein FliM [K02416]
  fliN (LW136_14525): flagellar motor switch protein FliN [K02417]
  motA (LW136_02395): flagellar motor stator protein MotA [K02556]
  LW136_14205: MotA/TolQ/ExbB proton channel family protein [K02556]
  LW136_14450: flagellar motor protein [K02556]
  motB (LW136_02400): flagellar motor protein MotB [K02557]
  LW136_14210: OmpA family protein [K02557]
  motD (LW136_14445): flagellar motor protein MotD [K02557]

Name of this pathway: Bacterial chemotaxis - Stutzerimonas kunmingensis
KEGG pathway pkg02030
Class: Cellular Processes > Cell motility
